Organism: Candidatus Pantoea carbekii. Proteins placed by automatic annotation (unreviewed entries).

Sub-pathway: 5-amino-1-(5-phospho-D-ribosyl)imidazole-4-carboxamide from 5-amino-1-(5-phospho-D-ribosyl)imidazole-4-carboxylate
Step 2 of 2: adenylosuccinate lyase (EC 4.3.2.2). Genes: purB (HHS_06710, U3U3B7)
  (2S)-2-[5-amino-1-(5-phospho-beta-D-ribosyl)imidazole-4-carboxamido]succinate = 5-amino-1-(5-phospho-beta-D-ribosyl)imidazole-4-carboxamide + fumarate [RHEA:23920]
  N(6)-(1,2-dicarboxyethyl)-AMP = fumarate + AMP [RHEA:16853]

Sub-pathway: IMP from 5-formamido-1-(5-phospho-D-ribosyl)imidazole-4-carboxamide
Step 1 of 1: IMP cyclohydrolase (EC 3.5.4.10); phosphoribosylaminoimidazolecarboxamide formyltransferase (EC 2.1.2.3). Genes: purH (HHS_00700, U3U5C5)
  IMP + H2O = 5-formamido-1-(5-phospho-D-ribosyl)imidazole-4-carboxamide [RHEA:18445]
  (6R)-10-formyltetrahydrofolate + 5-amino-1-(5-phospho-beta-D-ribosyl)imidazole-4-carboxamide = 5-formamido-1-(5-phospho-D-ribosyl)imidazole-4-carboxamide + (6S)-5,6,7,8-tetrahydrofolate [RHEA:22192]

Pathway: IMP biosynthesis via de novo pathway (purine metabolism) in Candidatus Pantoea carbekii.
